D-ribose degradation in Spermophilus dauricus

Class: Carbohydrate metabolism. Proteins placed by automatic annotation (unreviewed entries).

Sub-pathway: D-ribose 5-phosphate from beta-D-ribopyranose
Step 2 of 2: ribokinase (EC 2.7.1.15). Genes: RBKS (A0A8C9PGG3)
  D-ribose + ATP = D-ribose 5-phosphate + ADP + H(+) [RHEA:13697]
